Murein Recycling in Clavibacter michiganensis subsp sepedonicus ATCC 33113
Subsystem of EMBL GEMs Clavibacter michiganensis subsp sepedonicus ATCC 33113, a genome-scale metabolic model of Clavibacter michiganensis subsp sepedonicus ATCC 33113. It holds 16 reactions and 6 genes.
The model file names no subsystems; reactions are grouped by the subsystem or pathway that their identifiers have in BiGG, VMH, KEGG or MetaCyc, so a group may be only a fragment of its pathway.

1. Murein D,D-endopeptidase (murein5px4p) (periplasm) (MDDEP3pp)
   H2O + Two disacharide linked murein units, pentapeptide crosslinked tetrapeptide (A2pm->D-ala) (middle of chain) -> Two linked disacharide pentapeptide and tetrapeptide murein units (uncrosslinked, middle of chain)  (periplasm)
   Genes: WP_012297669.1 or WP_012299280.1 or WP_086935893.1

2. Murein D,D-endopeptidase (murein4px4px4p) (periplasm) (MDDEP4pp)
   H2O + Three disacharide linked murein units (tetrapeptide crosslinked tetrapeptide (A2pm->D-ala) & tetrapeptide corsslinked tetrapeptide (A2pm->D-ala)) (middle of chain) -> Three disacharide linked murein units (tetrapeptide crosslinked tetrapeptide (A2pm->D-ala), one uncrosslinked tetrapaptide) (middle of chain)  (periplasm)
   Genes: WP_012297669.1 or WP_012299280.1 or WP_086935893.1

3. Murein lytic transglycosylase (murein4px4p4p) (periplasm) (MLTGY4pp)
   Three disacharide linked murein units (tetrapeptide crosslinked tetrapeptide (A2pm->D-ala), one uncrosslinked tetrapaptide) (middle of chain) -> N-Acetyl-D-glucosamine(anhydrous)N-Acetylmuramyl-tetrapeptide + Two disacharide linked murein units, tetrapeptide corsslinked tetrapeptide (A2pm->D-ala) (middle of chain)  (periplasm)

4. N-Acetyl-D-glucosamine(anhydrous)N-Acetylmuramyl-tetrapeptide amidase (periplasm) (AGM4PApp)
   N-Acetyl-D-glucosamine(anhydrous)N-Acetylmuramyl-tetrapeptide + H2O -> L-alanine-D-glutamate-meso-2,6-diaminoheptanedioate-D-alanine + N-Acetyl-D-glucosamine(anhydrous)N-Acetylmuramic acid  (periplasm)

5. GlcNAc-anhMurNAc tetrapeptide transport in via proton symport (periplasm) (AGM4Pt2pp)
   N-Acetyl-D-glucosamine(anhydrous)N-Acetylmuramyl-tetrapeptide [periplasm] + H+ [periplasm] -> N-Acetyl-D-glucosamine(anhydrous)N-Acetylmuramyl-tetrapeptide [cytosol] + H+ [cytosol]

6. N-Acetyl-D-glucosamine(anhydrous)N-Acetylmuramyl-tetrapeptide beta -1,4-N-acetylglucosaminidase (AGM4PH)
   N-Acetyl-D-glucosamine(anhydrous)N-Acetylmuramyl-tetrapeptide + H2O -> N-Acetyl-D-glucosamine + 1,6-anhydrous-N-Acetylmuramyl-tetrapeptide  (cytosol)

7. N-acetylglucosamine kinase (ACGAMK), EC 2.7.1.59
   N-Acetyl-D-glucosamine + ATP -> N-Acetyl-D-glucosamine 6-phosphate + ADP + H+  (cytosol)

8. Anhydrous-N-Acetylmuramyl-tetrapeptide L,D-carboxypeptidase (AM4PCP)
   1,6-anhydrous-N-Acetylmuramyl-tetrapeptide + H2O -> D-Alanine + 1,6-anhydrous-N-Acetylmuramyl-tripeptide  (cytosol)

9. Anhydrous-N-Acetylmuramyl-tripeptide amidase (AM3PA)
   1,6-anhydrous-N-Acetylmuramyl-tripeptide + H2O -> L-alanine-D-glutamate-meso-2,6-diaminoheptanedioate + 1,6-anhydrous-N-Acetylmuramate  (cytosol)

10. UDP-N-acetylmuramate:L-alanyl-gamma-D-glutamyl-meso-diaminopimelate ligase (UM3PL)
   L-alanine-D-glutamate-meso-2,6-diaminoheptanedioate + ATP + UDP-N-acetylmuramate -> ADP + H+ + Phosphate + UDP-N-acetylmuramoyl-L-alanyl-D-gamma-glutamyl-meso-2,6-diaminopimelate  (cytosol)

11. 1,6-anhydrous-N-Acetylmuramate kinase (ANHMK)
   1,6-anhydrous-N-Acetylmuramate + ATP + H2O -> N-acetylmuramate 6-phosphate + ADP + H+  (cytosol)

12. Murein D,D-endopeptidase (murein4px4p) (periplasm) (MDDEP1pp)
   H2O + Two disacharide linked murein units, tetrapeptide corsslinked tetrapeptide (A2pm->D-ala) (middle of chain) -> Two linked disacharide tetrapeptide murein units (uncrosslinked, middle of chain)  (periplasm)
   Genes: WP_012297669.1 or WP_012299280.1 or WP_086935893.1

13. Murein lytic transglycosylase (murein4p4p) (periplasm) (MLTGY1pp)
   Two linked disacharide tetrapeptide murein units (uncrosslinked, middle of chain) -> 2 N-Acetyl-D-glucosamine(anhydrous)N-Acetylmuramyl-tetrapeptide  (periplasm)

14. Murein L,D-endopeptidase (murein5px3p) (periplasm) (MLDEP2pp)
   H2O + Two disacharide linked murein units, pentapeptide corsslinked tripeptide (A2pm->A2pm) (middle of chain) -> Two linked disacharide pentapeptide and tripeptide murein units (uncrosslinked, middle of chain)  (periplasm)
   Genes: WP_041464463.1 or WP_041464827.1 or WP_086935886.1

15. Murein lytic transglycosylase (murein4p3p) (periplasm) (MLTGY2pp)
   Two linked disacharide tetrapeptide and tripeptide murein units (uncrosslinked, middle of chain) -> N-Acetyl-D-glucosamine(anhydrous)N-Acetylmuramyl-tripeptide + N-Acetyl-D-glucosamine(anhydrous)N-Acetylmuramyl-tetrapeptide  (periplasm)

16. N-Acetyl-D-glucosamine(anhydrous)N-Acetylmuramyl-tripeptide amidase (periplasm) (AGM3PApp)
   N-Acetyl-D-glucosamine(anhydrous)N-Acetylmuramyl-tripeptide + H2O -> L-alanine-D-glutamate-meso-2,6-diaminoheptanedioate + N-Acetyl-D-glucosamine(anhydrous)N-Acetylmuramic acid  (periplasm)

Genes: WP_012297669.1, WP_012299280.1, WP_086935893.1, WP_041464463.1, WP_041464827.1, WP_086935886.1